A KEGG organism pathway
Organism: Hujiaoplasma nucleasis (Prokaryotes > Bacteria > Mycoplasmatota > Hujiaoplasma)
Projected from a reference pathway through KEGG orthologs, so not all of it need apply to this organism.

[Reactions]
- Propanoyl-CoA <=> Propenoyl-CoA. Electron-transferring flavoprotein + Propanoyl-CoA <=> Reduced electron-transferring flavoprotein + Propenoyl-CoA (R04432, EC 1.3.8.1). Catalysed by butyryl-CoA dehydrogenase: HF295_03650.
- 5,6-Dihydrouracil <=> 3-Ureidopropionate. 5,6-Dihydrouracil + H2O <=> 3-Ureidopropionate (R02269, EC 3.5.2.2). Catalysed by dihydropyrimidinase: HF295_00950.
- 3-Aminopropanal => beta-Alanine. 3-Aminopropanal + NAD+ + H2O <=> beta-Alanine + NADH + H+ (R00904, EC 1.2.1.3). Catalysed by aldehyde dehydrogenase (NAD+): HF295_00860.
- 4-Aminobutyraldehyde => 4-Aminobutanoate. 4-Aminobutyraldehyde + NAD+ + H2O <=> 4-Aminobutanoate + NADH + H+ (R02549, EC 1.2.1.3). Catalysed by aldehyde dehydrogenase (NAD+): HF295_00860.

The pathway described above: beta-Alanine metabolism - Hujiaoplasma nucleasis
KEGG pathway tbk00410
Class: Metabolism > Metabolism of other amino acids
